A KEGG organism pathway
Organism: Vulcanisaeta moutnovskia (Prokaryotes > Archaea > Thermoproteota > Vulcanisaeta)
Genes are placed on KEGG's reference pathway by orthology. The organism may not use every step.

Reactions:
* 3-Oxopropanoate => Acetyl-CoA. 3-Oxopropanoate + CoA + NAD+ <=> Acetyl-CoA + CO2 + NADH + H+ (R00705, EC 1.2.1.18, 1.2.1.27). Catalysed by malonate-semialdehyde dehydrogenase (acetylating) / methylmalonate-semialdehyde dehydrogenase: VMUT_1178.
* 3-Oxopropanoate => Acetyl-CoA. 3-Oxopropanoate + CoA + NADP+ <=> Acetyl-CoA + CO2 + NADPH + H+ (R00706, EC 1.2.1.18). Catalysed by malonate-semialdehyde dehydrogenase (acetylating) / methylmalonate-semialdehyde dehydrogenase: VMUT_1178.
* (R)-Methylmalonyl-CoA <=> Succinyl-CoA (R00833, EC 5.4.99.2). Catalysed by methylmalonyl-CoA mutase, N-terminal domain: VMUT_0924; methylmalonyl-CoA mutase, C-terminal domain: VMUT_0925.
* Oxaloacetate + Propanoyl-CoA <=> 2-Methylcitrate. 2-Methylcitrate + CoA <=> Propanoyl-CoA + Oxaloacetate + H2O (R00931, EC 2.3.3.5). Catalysed by 2-methylcitrate synthase: VMUT_0282.
* 2-Methylcitrate => (Z)-But-2-ene-1,2,3-tricarboxylate. 2-Methylcitrate <=> (Z)-But-2-ene-1,2,3-tricarboxylate + H2O (R04424, EC 4.2.1.79). Catalysed by 2-methylcitrate dehydratase: VMUT_0318.
* (Z)-But-2-ene-1,2,3-tricarboxylate <=> (2S,3R)-3-Hydroxybutane-1,2,3-tricarboxylate. (2S,3R)-3-Hydroxybutane-1,2,3-tricarboxylate <=> (Z)-But-2-ene-1,2,3-tricarboxylate + H2O (R04425, EC 4.2.1.99). Catalysed by aconitate hydratase A / 2-methylisocitrate dehydratase: VMUT_2093.
* (2S,3R)-3-Hydroxybutane-1,2,3-tricarboxylate <=> Succinate. (2S,3R)-3-Hydroxybutane-1,2,3-tricarboxylate <=> Pyruvate + Succinate (R00409, EC 4.1.3.30). Catalysed by methylisocitrate lyase: VMUT_0335.
* Propanoyl-CoA <=> Propionyladenylate. Propionyladenylate + CoA <=> AMP + Propanoyl-CoA (R00926, EC 6.2.1.1). Catalysed by acetyl-CoA synthetase: VMUT_0086, VMUT_1281, VMUT_2290.
* Propionyladenylate <=> Propanoate. ATP + Propanoate <=> Diphosphate + Propionyladenylate (R01354, EC 6.2.1.1). Catalysed by acetyl-CoA synthetase: VMUT_0086, VMUT_1281, VMUT_2290.
* Propanoate <=> Propanoyl-CoA. ATP + Propanoate + CoA <=> ADP + Orthophosphate + Propanoyl-CoA (R00920, EC 6.2.1.13). Catalysed by acetate---CoA ligase (ADP-forming) subunit alpha: VMUT_0726, VMUT_1456; acetate---CoA ligase (ADP-forming) subunit beta: VMUT_0727.
* Propanoyl-CoA => 2-Oxobutanoate. 2 Oxidized ferredoxin + 2-Oxobutanoate + CoA <=> 2 Reduced ferredoxin + Propanoyl-CoA + CO2 + 2 H+ (R01199, EC 1.2.7.1). Catalysed by pyruvate ferredoxin oxidoreductase alpha subunit: VMUT_0349, VMUT_0398, VMUT_1198; pyruvate ferredoxin oxidoreductase beta subunit: VMUT_0350, VMUT_0397, VMUT_1199; pyruvate ferredoxin oxidoreductase delta subunit: VMUT_0348, VMUT_0399, VMUT_1197; pyruvate ferredoxin oxidoreductase gamma subunit: VMUT_0347, VMUT_0400.
* Enzyme N6-(dihydrolipoyl)lysine => Enzyme N6-(lipoyl)lysine. Enzyme N6-(dihydrolipoyl)lysine + NAD+ <=> Enzyme N6-(lipoyl)lysine + NADH + H+ (R07618, EC 1.8.1.4). Catalysed by dihydrolipoyl dehydrogenase: VMUT_0947.
* Propanoate <=> Propanoyl-CoA. Acetyl-CoA + Propanoate <=> Acetate + Propanoyl-CoA (R00928, EC 2.8.3.1). Catalysed by propionate CoA-transferase: VMUT_1165.
* beta-Alanine <=> 3-Oxopropanoate. beta-Alanine + 2-Oxoglutarate <=> 3-Oxopropanoate + L-Glutamate (R00908, EC 2.6.1.19). Catalysed by 4-aminobutyrate aminotransferase: VMUT_0725, VMUT_2142.
* (S)-Methylmalonate semialdehyde => Propanoyl-CoA. (S)-Methylmalonate semialdehyde + CoA + NAD+ <=> Propanoyl-CoA + CO2 + NADH + H+ (R00935, EC 1.2.1.27). Catalysed by malonate-semialdehyde dehydrogenase (acetylating) / methylmalonate-semialdehyde dehydrogenase: VMUT_1178.
* Succinate <=> Succinyl-CoA. ATP + Succinate + CoA <=> ADP + Orthophosphate + Succinyl-CoA (R00405, EC 6.2.1.5). Catalysed by succinyl-CoA synthetase alpha subunit: VMUT_1961; succinyl-CoA synthetase beta subunit: VMUT_1962.
* (S)-Lactate <=> Lactoyl-CoA. Lactoyl-CoA + Propanoate <=> (S)-Lactate + Propanoyl-CoA (R01449, EC 2.8.3.1). Catalysed by propionate CoA-transferase: VMUT_1165.

Compounds on the reference map, across all species:
Acetyl-CoA; Succinate; Thiamin diphosphate; Malonyl-CoA; Succinyl-CoA; beta-Alanine; Propanoyl-CoA; 2-Oxobutanoate; Glycerone phosphate; Propanoate; (S)-Lactate; 3-Oxopropanoate; (S)-Lactaldehyde; Propanal; Acrylic acid; Methylglyoxal; Propane-1,2-diol; (S)-Methylmalonyl-CoA; Propynoate; Lactoyl-CoA; Propenoyl-CoA; 3-Hydroxypropanoate; (R)-Methylmalonyl-CoA; Methylmalonate; 2-Methylcitrate; beta-Alanyl-CoA; Propanoyl phosphate; (Z)-But-2-ene-1,2,3-tricarboxylate; (2S,3R)-3-Hydroxybutane-1,2,3-tricarboxylate; Hydroxyacetone; 3-Hydroxypropionyl-CoA; Propane-1-ol; Propionyladenylate; 2-Hydroxybutanoic acid; 3-Oxopropionyl-CoA; (S)-Methylmalonate semialdehyde; Enzyme N6-(lipoyl)lysine; Enzyme N6-(dihydrolipoyl)lysine; 2-(alpha-Hydroxypropyl)thiamine diphosphate; Enzyme N6-(S-propyldihydrolipoyl)lysine; 2-Methyl-trans-aconitate

Name of this pathway: Propanoate metabolism - Vulcanisaeta moutnovskia
KEGG pathway vmo00640
Class: Metabolism > Carbohydrate metabolism

Modules complete in this genome:
* Methylcitrate cycle (M00982)

Related pathways:
* Glycolysis / Gluconeogenesis; Citrate cycle (TCA cycle); Glycine, serine and threonine metabolism; Cysteine and methionine metabolism; Valine, leucine and isoleucine degradation; beta-Alanine metabolism; Pyruvate metabolism; C5-Branched dibasic acid metabolism; Pantothenate and CoA biosynthesis
